L-histidine biosynthesis in Halobellus clavatus

Class: Amino-acid biosynthesis. Proteins placed by automatic annotation (unreviewed entries).

Sub-pathway: L-histidine from 5-phospho-alpha-D-ribose 1-diphosphate
Step 1 of 9: ATP phosphoribosyltransferase (EC 2.4.2.17). Genes: hisG (SAMN04487946_102157, A0A1H3EBG4)
  1-(5-phospho-beta-D-ribosyl)-ATP + diphosphate = 5-phospho-alpha-D-ribose 1-diphosphate + ATP [RHEA:18473]
Step 2 of 9: phosphoribosyl-ATP diphosphatase (EC 3.6.1.31). Genes: hisE (SAMN04487946_101535, A0A1H3DH17)
  1-(5-phospho-beta-D-ribosyl)-ATP + H2O = 1-(5-phospho-beta-D-ribosyl)-5'-AMP + diphosphate + H(+) [RHEA:22828]
Step 3 of 9: phosphoribosyl-AMP cyclohydrolase (EC 3.5.4.19). Genes: hisI (SAMN04487946_102136, A0A1H3EBC1)
  1-(5-phospho-beta-D-ribosyl)-5'-AMP + H2O = 1-(5-phospho-beta-D-ribosyl)-5-[(5-phospho-beta-D-ribosylamino)methylideneamino]imidazole-4-carboxamide [RHEA:20049]
Step 4 of 9: 1-(5-phosphoribosyl)-5-[(5-phosphoribosylamino)methylideneamino]imidazole-4-carboxamide isomerase (EC 5.3.1.16). Genes: hisA (SAMN04487946_102142, A0A1H3EAI0)
  1-(5-phospho-beta-D-ribosyl)-5-[(5-phospho-beta-D-ribosylamino)methylideneamino]imidazole-4-carboxamide = 5-[(5-phospho-1-deoxy-D-ribulos-1-ylimino)methylamino]-1-(5-phospho-beta-D-ribosyl)imidazole-4-carboxamide [RHEA:15469]
Step 5 of 9: imidazole glycerol-phosphate synthase (EC 4.3.2.10). Genes: hisF (SAMN04487946_101218, A0A1H3CVJ1)
  5-[(5-phospho-1-deoxy-D-ribulos-1-ylimino)methylamino]-1-(5-phospho-beta-D-ribosyl)imidazole-4-carboxamide + L-glutamine = D-erythro-1-(imidazol-4-yl)glycerol 3-phosphate + 5-amino-1-(5-phospho-beta-D-ribosyl)imidazole-4-carboxamide + L-glutamate + H(+) [RHEA:24793]
Step 5 of 9: imidazole glycerol-phosphate synthase (EC 4.3.2.10); glutaminase (EC 3.5.1.2). Genes: hisH (SAMN04487946_101687, A0A1H3DNI7)
  5-[(5-phospho-1-deoxy-D-ribulos-1-ylimino)methylamino]-1-(5-phospho-beta-D-ribosyl)imidazole-4-carboxamide + L-glutamine = D-erythro-1-(imidazol-4-yl)glycerol 3-phosphate + 5-amino-1-(5-phospho-beta-D-ribosyl)imidazole-4-carboxamide + L-glutamate + H(+) [RHEA:24793]
  L-glutamine + H2O = L-glutamate + NH4(+) [RHEA:15889]
Step 6 of 9: imidazoleglycerol-phosphate dehydratase (EC 4.2.1.19). Genes: hisB (SAMN04487946_102158, A0A1H3EBH2)
  D-erythro-1-(imidazol-4-yl)glycerol 3-phosphate = 3-(imidazol-4-yl)-2-oxopropyl phosphate + H2O [RHEA:11040]
Step 7 of 9: histidinol-phosphate transaminase (EC 2.6.1.9). Genes: hisC (SAMN04487946_108180, A0A1H3I0Y3)
  L-histidinol phosphate + 2-oxoglutarate = 3-(imidazol-4-yl)-2-oxopropyl phosphate + L-glutamate [RHEA:23744]
Step 9 of 9: histidinol dehydrogenase (EC 1.1.1.23). Genes: hisD (SAMN04487946_10359, A0A1H3F0G8)
  L-histidinol + 2 NAD(+) + H2O = L-histidine + 2 NADH + 3 H(+) [RHEA:20641]
